Tprg1l
Organism: Mus musculus (translated from human by orthology)
Identifier: Q9DBS2
Protein name: Tumor protein p63-regulated gene 1-like protein

Regulation collected from pathway and interaction resources:
- Smarca4 (SWI/SNF-related matrix-associated actin-dependent regulator of chromatin subfamily A member 4) regulates transcription of Tprg1l [PAZAR; PMID 19505939]